SapurV1A.0006s0980 targets
Salix purpurea, PlantRegMap

Method: promoter scan with the factor's binding motif, no further support

Genes with the motif in their promoter (519):
SapurV1A.0851s0010, SapurV1A.0266s0280, SapurV1A.3719s0030, SapurV1A.0360s0190, SapurV1A.0657s0010, SapurV1A.0330s0180, SapurV1A.1036s0010, SapurV1A.0001s0670, SapurV1A.4647s0010, SapurV1A.0494s0100, SapurV1A.1082s0060, SapurV1A.1107s0030, SapurV1A.0441s0090, SapurV1A.0598s0150, SapurV1A.0909s0120, SapurV1A.0016s0770, SapurV1A.0297s0220, SapurV1A.0128s0250, SapurV1A.0376s0020, SapurV1A.0153s0170, SapurV1A.0305s0190, SapurV1A.0584s0050, SapurV1A.0162s0270, SapurV1A.1258s0140, SapurV1A.1213s0040,
SapurV1A.0003s0930, SapurV1A.0458s0300, SapurV1A.0015s0660, SapurV1A.0790s0150, SapurV1A.0117s0380, SapurV1A.0738s0080, SapurV1A.0281s0070, SapurV1A.0045s0280, SapurV1A.1256s0030, SapurV1A.0697s0050, SapurV1A.0023s0350, SapurV1A.0034s0460, SapurV1A.2100s0020, SapurV1A.0053s0850, SapurV1A.0034s0630, SapurV1A.0344s0090, SapurV1A.4072s0010, SapurV1A.2664s0020, SapurV1A.0323s0120, SapurV1A.0816s0030, SapurV1A.0076s0120, SapurV1A.0225s0020, SapurV1A.0235s0180, SapurV1A.3693s0010, SapurV1A.0280s0360,
SapurV1A.0163s0320, SapurV1A.1557s0030, SapurV1A.0706s0150, SapurV1A.3676s0010, SapurV1A.0604s0190, SapurV1A.0674s0020, SapurV1A.0754s0070, SapurV1A.0359s0200, SapurV1A.3719s0020, SapurV1A.5012s0010, SapurV1A.0279s0390, SapurV1A.0155s0370, SapurV1A.0867s0110, SapurV1A.0114s0120, SapurV1A.1043s0110, SapurV1A.0197s0220, SapurV1A.0608s0030, SapurV1A.0144s0080, SapurV1A.1667s0060, SapurV1A.0018s0820, SapurV1A.1265s0050, SapurV1A.0725s0020, SapurV1A.2151s0010, SapurV1A.0511s0110, SapurV1A.0038s0480,
SapurV1A.0317s0240, SapurV1A.0299s0150, SapurV1A.0228s0330, SapurV1A.0031s0470, SapurV1A.0516s0150, SapurV1A.0214s0450, SapurV1A.0539s0160, SapurV1A.0199s0030, SapurV1A.0078s0050, SapurV1A.1188s0110, SapurV1A.0862s0090, SapurV1A.1642s0010, SapurV1A.0802s0020, SapurV1A.0220s0410, SapurV1A.0087s0220, SapurV1A.1561s0040, SapurV1A.0754s0130, SapurV1A.0008s0430, SapurV1A.2897s0020, SapurV1A.0807s0050, SapurV1A.0805s0080, SapurV1A.0077s0430, SapurV1A.0290s0200, SapurV1A.0456s0100, SapurV1A.0023s0910,
SapurV1A.1878s0040, SapurV1A.3171s0010, SapurV1A.0306s0170, SapurV1A.0129s0320, SapurV1A.0777s0030, SapurV1A.0264s0450, SapurV1A.1491s0050, SapurV1A.0101s0160, SapurV1A.1648s0010, SapurV1A.0284s0060, SapurV1A.1964s0030, SapurV1A.1339s0030, SapurV1A.0104s0050, SapurV1A.0246s0130, SapurV1A.0032s0580, SapurV1A.0909s0060, SapurV1A.3176s0030, SapurV1A.0641s0060, SapurV1A.0013s0990, SapurV1A.0367s0060, SapurV1A.0016s1300, SapurV1A.0171s0350, SapurV1A.0020s0040, SapurV1A.0255s0140, SapurV1A.0741s0090,
SapurV1A.1089s0050, SapurV1A.0359s0080, SapurV1A.0100s0150, SapurV1A.0024s0310, SapurV1A.0832s0180, SapurV1A.1196s0070, SapurV1A.0430s0140, SapurV1A.2599s0010, SapurV1A.6275s0010, SapurV1A.0003s0200, SapurV1A.0016s0500, SapurV1A.2240s0040, SapurV1A.0876s0020, SapurV1A.1142s0050, SapurV1A.1664s0030, SapurV1A.0006s0870, SapurV1A.0186s0590, SapurV1A.0121s0140, SapurV1A.0035s0640, SapurV1A.1973s0010, SapurV1A.1606s0050, SapurV1A.0070s0950, SapurV1A.0673s0020, SapurV1A.0232s0160, SapurV1A.0943s0020,
SapurV1A.0539s0270, SapurV1A.1544s0090, SapurV1A.0153s0140, SapurV1A.0082s0370, SapurV1A.0028s0440, SapurV1A.0016s1030, SapurV1A.0366s0110, SapurV1A.0698s0080, SapurV1A.0210s0120, SapurV1A.0207s0030, SapurV1A.0198s0450, SapurV1A.1668s0020, SapurV1A.0207s0130, SapurV1A.0122s0240, SapurV1A.0005s0530, SapurV1A.0981s0010, SapurV1A.0999s0060, SapurV1A.0039s0140, SapurV1A.0896s0090, SapurV1A.1789s0010, SapurV1A.0005s0540, SapurV1A.0390s0270, SapurV1A.0459s0240, SapurV1A.0341s0170, SapurV1A.2019s0010,
SapurV1A.0088s0020, SapurV1A.0156s0020, SapurV1A.0454s0090, SapurV1A.0768s0070, SapurV1A.0624s0130, SapurV1A.4534s0010, SapurV1A.0350s0210, SapurV1A.0672s0090, SapurV1A.1076s0020, SapurV1A.0585s0020, SapurV1A.0841s0180, SapurV1A.0342s0050, SapurV1A.0342s0030, SapurV1A.0273s0040, SapurV1A.2009s0030, SapurV1A.2355s0020, SapurV1A.1916s0050, SapurV1A.0803s0040, SapurV1A.0183s0280, SapurV1A.0063s0130, SapurV1A.0811s0060, SapurV1A.0264s0380, SapurV1A.0302s0280, SapurV1A.0232s0110, SapurV1A.0437s0020,
SapurV1A.0123s0090, SapurV1A.0058s0590, SapurV1A.0522s0060, SapurV1A.0294s0320, SapurV1A.1766s0020, SapurV1A.3176s0020, SapurV1A.0306s0340, SapurV1A.0009s1400, SapurV1A.0690s0050, SapurV1A.0110s0160, SapurV1A.3852s0010, SapurV1A.0053s0610, SapurV1A.2236s0020, SapurV1A.0392s0260, SapurV1A.0418s0140, SapurV1A.0011s0340, SapurV1A.0423s0190, SapurV1A.4021s0010, SapurV1A.4426s0010, SapurV1A.4102s0010, SapurV1A.0419s0330, SapurV1A.0083s0240, SapurV1A.6262s0010, SapurV1A.0474s0050, SapurV1A.0444s0210,
SapurV1A.0267s0150, SapurV1A.0897s0020, SapurV1A.0125s0560, SapurV1A.0013s1040, SapurV1A.0054s0420, SapurV1A.0829s0170, SapurV1A.1962s0010, SapurV1A.0024s0570, SapurV1A.0034s0360, SapurV1A.0173s0060, SapurV1A.0731s0120, SapurV1A.0218s0480, SapurV1A.4198s0010, SapurV1A.0436s0110, SapurV1A.1144s0060, SapurV1A.0491s0090, SapurV1A.0003s0450, SapurV1A.0709s0210, SapurV1A.0097s0240, SapurV1A.0006s1320, SapurV1A.0609s0190, SapurV1A.0422s0010, SapurV1A.1412s0090, SapurV1A.0445s0240, SapurV1A.0021s0960,
SapurV1A.2835s0010, SapurV1A.0095s0570, SapurV1A.0053s0800, SapurV1A.1617s0110, SapurV1A.0700s0110, SapurV1A.0105s0220, SapurV1A.0057s0620, SapurV1A.0149s0480, SapurV1A.0826s0040, SapurV1A.0087s0040, SapurV1A.0266s0160, SapurV1A.0184s0390, SapurV1A.0367s0050, SapurV1A.0199s0110, SapurV1A.6276s0030, SapurV1A.1170s0080, SapurV1A.1016s0060, SapurV1A.3386s0040, SapurV1A.0284s0020, SapurV1A.0137s0120, SapurV1A.1290s0010, SapurV1A.0532s0160, SapurV1A.0469s0160, SapurV1A.4879s0010, SapurV1A.0774s0050,
SapurV1A.0361s0040, SapurV1A.1394s0050, SapurV1A.5639s0010, SapurV1A.2568s0010, SapurV1A.0408s0080, SapurV1A.1154s0020, SapurV1A.0266s0290, SapurV1A.0435s0020, SapurV1A.0564s0020, SapurV1A.0036s0450, SapurV1A.1768s0030, SapurV1A.0920s0210, SapurV1A.0306s0090, SapurV1A.0242s0090, SapurV1A.0333s0110, SapurV1A.0358s0040, SapurV1A.0021s0140, SapurV1A.4861s0020, SapurV1A.0486s0010, SapurV1A.0057s0230, SapurV1A.1170s0090, SapurV1A.0173s0340, SapurV1A.1194s0020, SapurV1A.0068s0820, SapurV1A.1330s0030,
SapurV1A.0182s0090, SapurV1A.1144s0100, SapurV1A.0085s0120, SapurV1A.0027s0290, SapurV1A.0371s0090, SapurV1A.0742s0150, SapurV1A.0327s0090, SapurV1A.2388s0030, SapurV1A.0664s0140, SapurV1A.0699s0220, SapurV1A.0018s0400, SapurV1A.0326s0100, SapurV1A.2722s0030, SapurV1A.0202s0320, SapurV1A.8227s0010, SapurV1A.0561s0300, SapurV1A.0768s0180, SapurV1A.0408s0100, SapurV1A.0460s0110, SapurV1A.2225s0020, SapurV1A.0057s0410, SapurV1A.0149s0070, SapurV1A.0614s0100, SapurV1A.1506s0080, SapurV1A.0164s0510,
SapurV1A.0172s0210, SapurV1A.0011s0270, SapurV1A.6280s0010, SapurV1A.0160s0260, SapurV1A.0040s0350, SapurV1A.0782s0070, SapurV1A.0603s0080, SapurV1A.0728s0140, SapurV1A.0644s0110, SapurV1A.4836s0010, SapurV1A.0856s0050, SapurV1A.1324s0050, SapurV1A.0171s0290, SapurV1A.0835s0070, SapurV1A.0832s0030, SapurV1A.0482s0120, SapurV1A.0346s0100, SapurV1A.0082s0390, SapurV1A.0160s0240, SapurV1A.0060s0700, SapurV1A.0006s0520, SapurV1A.2612s0020, SapurV1A.0424s0150, SapurV1A.0037s0310, SapurV1A.5199s0010,
SapurV1A.0117s0500, SapurV1A.0835s0120, SapurV1A.2641s0040, SapurV1A.4354s0010, SapurV1A.0594s0160, SapurV1A.0348s0090, SapurV1A.3391s0010, SapurV1A.0082s0400, SapurV1A.0451s0010, SapurV1A.0739s0140, SapurV1A.0646s0040, SapurV1A.2120s0020, SapurV1A.0011s0540, SapurV1A.0707s0020, SapurV1A.1095s0010, SapurV1A.0036s0460, SapurV1A.0163s0450, SapurV1A.0050s0050, SapurV1A.0586s0020, SapurV1A.0365s0130, SapurV1A.1375s0020, SapurV1A.0624s0140, SapurV1A.0820s0170, SapurV1A.0029s0450, SapurV1A.0884s0030,
SapurV1A.0727s0130, SapurV1A.0148s0070, SapurV1A.3341s0010, SapurV1A.3809s0010, SapurV1A.0720s0060, SapurV1A.1346s0080, SapurV1A.1445s0030, SapurV1A.0952s0080, SapurV1A.0260s0170, SapurV1A.0070s0940, SapurV1A.0164s0110, SapurV1A.0125s0220, SapurV1A.0907s0100, SapurV1A.1581s0080, SapurV1A.0343s0070, SapurV1A.0377s0230, SapurV1A.0089s0520, SapurV1A.0266s0200, SapurV1A.0326s0200, SapurV1A.0013s0870, SapurV1A.0237s0120, SapurV1A.0070s0340, SapurV1A.0857s0010, SapurV1A.0587s0100, SapurV1A.0015s0730,
SapurV1A.0435s0160, SapurV1A.0055s0430, SapurV1A.0003s0270, SapurV1A.1171s0140, SapurV1A.0597s0130, SapurV1A.0094s0590, SapurV1A.0047s0150, SapurV1A.1370s0020, SapurV1A.0171s0100, SapurV1A.1104s0030, SapurV1A.0510s0140, SapurV1A.0045s0720, SapurV1A.3295s0020, SapurV1A.0469s0170, SapurV1A.0169s0240, SapurV1A.0212s0140, SapurV1A.0490s0080, SapurV1A.0343s0110, SapurV1A.0031s0310, SapurV1A.3052s0020, SapurV1A.3892s0010, SapurV1A.0022s0450, SapurV1A.0145s0140, SapurV1A.0480s0100, SapurV1A.0695s0040,
SapurV1A.1130s0050, SapurV1A.0072s0310, SapurV1A.0004s1310, SapurV1A.0295s0070, SapurV1A.1403s0040, SapurV1A.0554s0140, SapurV1A.0247s0050, SapurV1A.0192s0030, SapurV1A.0369s0380, SapurV1A.0006s1150, SapurV1A.0911s0060, SapurV1A.0067s0140, SapurV1A.0053s0200, SapurV1A.0822s0130, SapurV1A.0020s0250, SapurV1A.0004s1120, SapurV1A.0153s0160, SapurV1A.0050s0700, SapurV1A.0204s0170, SapurV1A.1277s0010, SapurV1A.3755s0010, SapurV1A.0102s0280, SapurV1A.0501s0050, SapurV1A.0111s0070, SapurV1A.0120s0010,
SapurV1A.0163s0310, SapurV1A.0188s0460, SapurV1A.0008s0920, SapurV1A.0002s0240, SapurV1A.0864s0050, SapurV1A.2367s0010, SapurV1A.0249s0120, SapurV1A.0549s0040, SapurV1A.1217s0030, SapurV1A.0418s0250, SapurV1A.0593s0040, SapurV1A.1030s0160, SapurV1A.0527s0130, SapurV1A.0090s0190, SapurV1A.0679s0070, SapurV1A.0056s0420, SapurV1A.0060s0410, SapurV1A.1140s0030, SapurV1A.0442s0060, SapurV1A.0043s0370, SapurV1A.0362s0180, SapurV1A.3067s0010, SapurV1A.0009s0080, SapurV1A.0136s0520, SapurV1A.1459s0090,
SapurV1A.6276s0020, SapurV1A.0533s0060, SapurV1A.1348s0020, SapurV1A.0107s0390, SapurV1A.0312s0080, SapurV1A.0888s0160, SapurV1A.0619s0210, SapurV1A.0495s0060, SapurV1A.5528s0020, SapurV1A.0370s0010, SapurV1A.0013s1090, SapurV1A.0016s0320, SapurV1A.0580s0130, SapurV1A.0116s0220, SapurV1A.0287s0170, SapurV1A.0092s0390, SapurV1A.0225s0220, SapurV1A.0383s0070, SapurV1A.0395s0120, SapurV1A.1467s0010, SapurV1A.0645s0140, SapurV1A.1044s0100, SapurV1A.1592s0030, SapurV1A.0486s0030, SapurV1A.0064s0140,
SapurV1A.0351s0020, SapurV1A.0762s0100, SapurV1A.5175s0010, SapurV1A.0093s0650, SapurV1A.0533s0250, SapurV1A.0301s0160, SapurV1A.0010s0090, SapurV1A.2022s0020, SapurV1A.1226s0080, SapurV1A.0044s0320, SapurV1A.0484s0030, SapurV1A.0053s0150, SapurV1A.0155s0360, SapurV1A.0038s0140, SapurV1A.0220s0450, SapurV1A.0351s0050, SapurV1A.0156s0190, SapurV1A.4011s0020, SapurV1A.0036s0650
